Gluconeogenesis in Frankia alni ACN14a

Genome GCF_000058485.1 (Actinomycetota); 2 of 6 orthologous groups present.

- PckG, Phosphoenolpyruvate carboxykinase, GTP-dependent (COG1274; EC 4.1.1.32): FRAAL_RS27055 (WP_011607254.1, 607 aa)
- SuhB, Archaeal fructose-1,6-bisphosphatase (COG0483; EC 3.1.3.11): FRAAL_RS09010 (WP_011603240.1, 268 aa), FRAAL_RS26210 (WP_011607070.1, 271 aa)
Not found in this genome: PpsA (COG0574), PckA (COG1866), Fbp (COG0158), FbpC (COG3855)
